Purine salvage in Bacillus selenitireducens MLS10

Genome GCF_000093085.1 (Bacilli); 4 of 5 orthologous groups present.

- DeoD, Purine-nucleoside phosphorylase (COG0813; EC 2.4.2.1): BSEL_RS12215 (WP_013173325.1, 235 aa)
- XapA, Purine nucleoside phosphorylase (COG0005; EC 2.4.2.1): BSEL_RS11185 (WP_013173123.1, 286 aa), BSEL_RS11190 (WP_013173124.1, 271 aa)
- Apt, Adenine/guanine phosphoribosyltransferases (COG0503; EC 2.4.2.7): BSEL_RS00275 (WP_013171031.1, 273 aa), BSEL_RS12500 (WP_013173383.1, 170 aa)
- HptA, Hypoxanthine-guanine phosphoribosyltransferase (COG0634; EC 2.4.2.8): BSEL_RS00350 (WP_041581619.1, 182 aa), BSEL_RS14765 (WP_041582540.1, 180 aa)
Not found in this genome: Hpt1 (COG2236)
